Molybdopterin biosynthesis in Aphanomyces euteiches

Class: Cofactor biosynthesis. Proteins placed by automatic annotation (unreviewed entries).

Member: molybdopterin synthase (EC 2.8.1.12). Genes: Ae201684_010869 (A0A6G0WWQ5)
  2 [molybdopterin-synthase sulfur-carrier protein]-C-terminal-Gly-aminoethanethioate + cyclic pyranopterin phosphate + H2O = molybdopterin + 2 [molybdopterin-synthase sulfur-carrier protein]-C-terminal Gly-Gly + 2 H(+) [RHEA:26333]
Member: molybdopterin molybdotransferase (EC 2.10.1.1); molybdopterin adenylyltransferase (EC 2.7.7.75). Genes: Ae201684_002842 (A0A6G0XP62)
  adenylyl-molybdopterin + molybdate = Mo-molybdopterin + AMP + H(+) [RHEA:35047]
  molybdopterin + ATP + H(+) = adenylyl-molybdopterin + diphosphate [RHEA:31331]
Member: GTP 3',8-cyclase (EC 4.1.99.22). Genes: Ae201684_011597 (A0A6G0WUB3)
  GTP + AH2 + S-adenosyl-L-methionine = (8S)-3',8-cyclo-7,8-dihydroguanosine 5'-triphosphate + 5'-deoxyadenosine + L-methionine + A + H(+) [RHEA:49576]
Member: cyclic pyranopterin monophosphate synthase (EC 4.6.1.17). Genes: Ae201684_009571 (A0A6G0X0J4)
  (8S)-3',8-cyclo-7,8-dihydroguanosine 5'-triphosphate = cyclic pyranopterin phosphate + diphosphate [RHEA:49580]
